# HRH4
Organism: Equus caballus

Ligands in cell-cell communication lists:
1. CCL16: listed by ConnectomeDB2025; inferred from the human pair; PMID 15265943